Lipoprotein biosynthesis (N-acyl transfer) in Pelistega europaea

Class: Protein modification. Proteins placed by automatic annotation (unreviewed entries).

Member: apolipoprotein N-acyltransferase (EC 2.3.1.269). Genes: lnt (HKX40_04235, A0A7Y4P631)
  N-terminal S-1,2-diacyl-sn-glyceryl-L-cysteinyl-[lipoprotein] + a glycerophospholipid = N-acyl-S-1,2-diacyl-sn-glyceryl-L-cysteinyl-[lipoprotein] + a 2-acyl-sn-glycero-3-phospholipid + H(+) [RHEA:48228]
